Pathway: Novobiocin biosynthesis - Marinobacter salinus
KEGG pathway msq00401
Organism: Marinobacter salinus (Prokaryotes > Bacteria > other Gammaproteobacteria > Marinobacter)
Projected from a reference pathway through KEGG orthologs, so not all of it need apply to this organism.
Class: Metabolism > Biosynthesis of other secondary metabolites

[Reactions]
- L-Tyrosine <=> 3-(4-Hydroxyphenyl)pyruvate. L-Tyrosine + 2-Oxoglutarate <=> 3-(4-Hydroxyphenyl)pyruvate + L-Glutamate (R00734, EC 2.6.1.1, 2.6.1.9). Catalysed by aspartate aminotransferase: BKP64_07390, BKP64_17345; aspartate aminotransferase: BKP64_09835; histidinol-phosphate aminotransferase: BKP64_02285, BKP64_07435.
- Prephenate => 3-(4-Hydroxyphenyl)pyruvate. Prephenate + NAD+ <=> 3-(4-Hydroxyphenyl)pyruvate + CO2 + NADH + H+ (R01728, EC 1.3.1.12). Catalysed by cyclohexadieny/prephenate dehydrogenase / 3-phosphoshikimate 1-carboxyvinyltransferase: BKP64_07430.
